Glycolysis in Trujillonella endophytica

Class: Carbohydrate degradation. Proteins placed by automatic annotation (unreviewed entries).

Sub-pathway: D-glyceraldehyde 3-phosphate and glycerone phosphate from D-glucose
Step 2 of 4: glucose-6-phosphate isomerase (EC 5.3.1.9). Genes: pgi (SAMN05660991_00447, A0A1H8PYG4)
  alpha-D-glucose 6-phosphate = beta-D-fructose 6-phosphate [RHEA:11816]
Step 3 of 4: diphosphate--fructose-6-phosphate 1-phosphotransferase (EC 2.7.1.90). Genes: pfp (SAMN05660991_03640, A0A1H8VMN3)
  beta-D-fructose 6-phosphate + diphosphate = beta-D-fructose 1,6-bisphosphate + phosphate + H(+) [RHEA:13613]
Step 3 of 4: 6-phosphofructokinase (EC 2.7.1.11). Genes: pfkA (SAMN05660991_00448, A0A1H8PXR8)
  beta-D-fructose 6-phosphate + ATP = beta-D-fructose 1,6-bisphosphate + ADP + H(+) [RHEA:16109]
Step 4 of 4: fructose-bisphosphate aldolase (EC 4.1.2.13). Genes: SAMN05660991_01958 (A0A1H8T0V5), SAMN05660991_02883 (A0A1H8UGD8)
  beta-D-fructose 1,6-bisphosphate = D-glyceraldehyde 3-phosphate + dihydroxyacetone phosphate [RHEA:14729]

Sub-pathway: D-glyceraldehyde 3-phosphate from glycerone phosphate
Step 1 of 1: triose-phosphate isomerase (EC 5.3.1.1). Genes: tpiA (SAMN05660991_00228, A0A1H8PJQ4)
  D-glyceraldehyde 3-phosphate = dihydroxyacetone phosphate [RHEA:18585]

Sub-pathway: pyruvate from D-glyceraldehyde 3-phosphate
Step 2 of 5: phosphoglycerate kinase (EC 2.7.2.3). Genes: pgk (SAMN05660991_00227, A0A1H8PK87)
  (2R)-3-phosphoglycerate + ATP = (2R)-3-phospho-glyceroyl phosphate + ADP [RHEA:14801]
Step 3 of 5: phosphoglycerate mutase (2,3-diphosphoglycerate-dependent) (EC 5.4.2.11); phosphoglycerate mutase (2,3-diphosphoglycerate-independent) (EC 5.4.2.12). Genes: gpmA (SAMN05660991_01089, A0A1H8RGK8)
  (2R)-2-phosphoglycerate = (2R)-3-phosphoglycerate [RHEA:15901]
Step 4 of 5: phosphopyruvate hydratase (EC 4.2.1.11). Genes: eno (SAMN05660991_01787, A0A1H8SJ54)
  (2R)-2-phosphoglycerate = phosphoenolpyruvate + H2O [RHEA:10164]
Step 5 of 5: pyruvate kinase (EC 2.7.1.40). Genes: SAMN05660991_02583 (A0A1H8TZY1)
  pyruvate + ATP = phosphoenolpyruvate + ADP + H(+) [RHEA:18157]
